Organism: Hypsizygus marmoreus. Proteins placed by automatic annotation (unreviewed entries).

Other members. Genes: lplA (Hypma_012954, A0A369JDF7)

Pathway: protein lipoylation via exogenous pathway (protein modification) in Hypsizygus marmoreus.
